Organism: Rosa multiflora
Source: RmultifloraCyc enzyme list, placed on PMN pathways by enzyme name (computationally predicted pathway/genome database)

Reaction steps:
1. chorismate => prephenate (EC 5.4.99.5)
   enzyme: chorismate mutase, encoded by RMU_SC0005344.1_G000010, RMU_SC0017526.1_G000007, RMU_SC0005887.1_G000005, RMU_SC0023005.1_G000002, RMU_SC0037301.1_G000003, RMU_SC0002735.1_G000017
2. prephenate + L-glutamate <=> L-arogenate + 2-oxoglutarate (EC 2.6.1.79)
   no enzyme is linked to this step in the database
3. L-arogenate + NADP+ => L-tyrosine + CO2 + NADPH (EC 1.3.1.78)
   enzyme: arogenate dehydrogenase, encoded by RMU_CO8477103.1_G000001, RMU_SC0000837.1_G000012, RMU_SC0000837.1_G000035, RMU_SC0000837.1_G000066, RMU_SC0001334.1_G000022, RMU_SC0003367.1_G000016, RMU_SC0003465.1_G000004, RMU_SC0003465.1_G000023, RMU_CO8373293.1_G000001

Genes (15): RMU_SC0005344.1_G000010, RMU_SC0017526.1_G000007, RMU_SC0005887.1_G000005, RMU_SC0023005.1_G000002, RMU_SC0037301.1_G000003, RMU_SC0002735.1_G000017, RMU_CO8477103.1_G000001, RMU_SC0000837.1_G000012, RMU_SC0000837.1_G000035, RMU_SC0000837.1_G000066, RMU_SC0001334.1_G000022, RMU_SC0003367.1_G000016, RMU_SC0003465.1_G000004, RMU_SC0003465.1_G000023, RMU_CO8373293.1_G000001

Pathway name: L-tyrosine biosynthesis II

Identifier: PWY-3461
Synonyms: pretyrosine pathway
Pathway class: L-tyrosine Biosynthesis
Part of: superpathway of L-phenylalanine and L-tyrosine biosynthesis
Linked pathways: chorismate -> chorismate biosynthesis I
Evidence in the reference record: computational

Summary (from the reference record of this pathway):
The three aromatic amino acids, tryptophan, tyrosine, and phenylalanine, derived from the common precursor chorismate, are not only constituents of proteins but also precursors of many secondary metabolites found in plants. There are two possible routes to synthesize tyrosine from the intermediate prephenate: via arogenate by the activity of prephenate aminotransferase or via p-hydroxyphenylpyruvate by the activity of prephenate dehydrogenase. The p-hydroxyphenylpyruvate route has been confirmed in many microorganisms including E.coli and yeast. However, compiling evidence suggests that many plants employ the arogenate route. The alternative p-hydroxyphenylpyruvate route cannot be completely ruled out for plants based on the facts: 1) early studies detected prephenate dehydrogenase activity in mung bean shoots[PMID 4379953], 2) the Arabidopsis arogenate dehydrogenase TyrAAT2 presents a weak prephenate dehydrogenase activity[PMID 12354106], even though the high Km for prephenate and low specific activity of prephenate dehydrogenase reaction indicates the reaction is unlikely physiologically significant. The two alternative routes have been reported co-exist in many other microorganisms. Arogenate is the branch-point and the immediate precursor for the synthesis of both tyrosine and phenylalanine. Arogenate dehydrogenase is the key enzyme channeling arogenate towards tyrosine synthesis. Its activity is strongly feedback inhibited by tyrosine. The Arabidopsis arogenate dehydrogenase is strictly NADP-dependent, whereas the maize enzyme is strictly NAD-dependent[PMID 12354106].
